EMBL GEMs Pontibacter korlensis X14 1T, a genome-scale metabolic model of Pontibacter korlensis X14 1T: subsystems with one or two reactions
The model file names no subsystems; reactions are grouped by the subsystem or pathway that their identifiers have in BiGG, VMH, KEGG or MetaCyc, so a group may be only a fragment of its pathway.

- (R)-Propane-1,2-diol => H2O + Propanal in the cytosol. R Propane 1 2 diol dehydratase, no gene assigned.
- CoA + NAD+ + Propanal <=> H+ + NADH + Propanoyl-CoA in the cytosol. Methylmalonate-semialdehyde dehydrogenase (propanol) (EC 1.2.1.87), no gene assigned.
Subsystem: 1 2 Propanediol Catabolism

- 2-Oxoglutarate + H+ + Isochorismate => 2-Succinyl-6-hydroxy-2,4-cyclohexadiene-1-carboxylate + CO2 + Pyruvate in the cytosol. 2 succinyl 6 hydroxy 2 4 cyclohexadiene 1 carboxylate synthase (EC 2.2.1.9, 2.5.1.64, 4.1.1.71), encoded by WP_046313329.1.
Subsystem: Ubiquinone and other terpenoid-quinone biosynthesis

- CoA + 3-Oxoadipyl-CoA => Acetyl-CoA + Succinyl-CoA in the cytosol. 3-oxoadipyl-CoA thiolase (EC 2.3.1.174), encoded by WP_046311678.1.
Subsystem: Benzoate degradation

- 4-Aminobutanal + H2O + NADP+ => 4-Aminobutanoate + 2 H+ + NADPH in the cytosol. 4-Aminobutyraldehyde:NAD+ oxidoreductase (EC 1.2.1.3), encoded by WP_046312646.1.
Subsystem: Urea cycle and metabolism of amino groups

- (S)-2-Acetolactate + H+ => CO2 + R Acetoin in the cytosol. Acetolactate decarboxylase (EC 4.1.1.5), no gene assigned.
Subsystem: Carbohydrate Metabolism

- ATP + CoA + Propionate (n-C3:0) => AMP + Propanoyl-CoA + Diphosphate in the cytosol. Acetyl-CoA synthase (propionate) (EC 6.2.1.17), encoded by WP_071843132.1.
- ATP + Bicarbonate + Propanoyl-CoA => ADP + H+ + (S)-Methylmalonyl-CoA + Phosphate in the cytosol. Propionyl-CoA carboxylase (EC 6.4.1.3), encoded by WP_046308842.1.
Subsystem: Propanoate metabolism

- DAMP + DATP <=> 2 DADP in the cytosol. Adenylate kinase (d form), encoded by WP_046308915.1.
- ATP + H+ + Sulfate => Adenosine 5'-phosphosulfate + Diphosphate in the cytosol. Sulfate adenylyltransferase (EC 2.7.7.4), encoded by WP_046311268.1 and WP_046311269.1.
Subsystem: Nucleotides

- 5-amino-1-(5-phospho-D-ribosyl)imidazole + H2O => 4-Amino-5-hydroxymethyl-2-methylpyrimidine + Glycolaldehyde + 0.5 O2 + Phosphate in the cytosol. 4 amino 5 hydroxymethyl 2 methylpyrimidine synthetase, encoded by WP_046311965.1.
Subsystem: Coenzymes and prosthetic groups

- 5-amino-1-(5-phospho-D-ribosyl)imidazole + CO2 <=> 5-amino-1-(5-phospho-D-ribosyl)imidazole-4-carboxylate + H+ in the cytosol. Phosphoribosylaminoimidazole carboxylase (EC 4.1.1.21), encoded by WP_046308690.1 and WP_046308691.1.
Subsystem: IMP Biosynthesis

- D-Glyceraldehyde + H+ + NADPH => Glycerol + NADP+ in the cytosol. Alcohol dehydrogenase  glycerol  NADP (EC 1.1.1.72), encoded by WP_046311746.1 or WP_046311924.1.
- D-Glyceraldehyde + H2O + NAD+ => (R)-Glycerate + 2 H+ + NADH in the cytosol. D-Glyceraldehyde dehydrogenase (EC 1.2.1.3), encoded by WP_046311885.1 or WP_046312646.1 or WP_046313456.1.
Subsystem: Glycerolipid metabolism

- H2O + NAD+ + Indole 3 acetaldehyde => 2 H+ + NADH + Indole 3 acetate in the cytosol. Aldehyde dehydrogenase (indole-3-acetaldehyde, NAD) (EC 1.2.1.3), encoded by WP_046313456.1.
- 2-Oxoglutarate + L-Tryptophan <=> L-Glutamate + Indolepyruvate in the cytosol. Tryptophan transaminase (EC 2.6.1.27), encoded by WP_046311791.1 or WP_046312456.1.
Subsystem: Tryptophan metabolism

- 2-Demethylmenaquinone 8 + S-Adenosyl-L-methionine + H+ => S-Adenosyl-L-homocysteine + Menaquinol 8 in the cytosol. S-adenosylmethione:2-demthylmenaquinone methyltransferase (menaquinone 8), encoded by WP_046313888.1.
Subsystem: Ubiquinone Biosynthesis

- 199 H2O + Amylose (n=300 repeat units, alpha-1,4-glc) => 100 D-Glucose + 100 Maltose in the extracellular space. Amylose hydrolysis by alpha-1,4-amylase, encoded by WP_052738935.1.
Subsystem: Starch metabolism

- Chorismate + Ammonium => Anthranilate + H+ + H2O + Pyruvate in the cytosol. Anthranilate synthase 2 (EC 4.1.3.27), encoded by WP_046312771.1 and WP_046312773.1.
Subsystem: Phenylalanine, tyrosine and tryptophan biosynthesis

- L-Arginine + H2O => Ornithine + Urea in the cytosol. Arginase (EC 3.5.3.1), encoded by WP_046310841.1.
Subsystem: Urea cycle/amino group metabolism

- 2 H2O + Cyanophycin (multi-Larginyl-poli [L--aspartic acid]) polimer (n+2) => L-Arginine + L-Aspartate + Cyanophycin (multi-Larginyl-poli [L--aspartic acid]) polimer (n) in the cytosol. Cyanophycinase, encoded by WP_046313238.1.
- L-Arginine + L-Aspartate + 2 ATP + Cyanophycin (multi-Larginyl-poli [L--aspartic acid]) polimer (n) => 2 ADP + 2 H+ + 2 Phosphate + Cyanophycin (multi-Larginyl-poli [L--aspartic acid]) polimer (n+2) in the cytosol. Cyanophycin sinthetase, encoded by WP_046312340.1.
Subsystem: cyanophycin metabolism

- ATP + Deoxyadenosine => ADP + DAMP + H+ in the cytosol. Deoxyadenosine kinase (EC 2.7.1.76), encoded by WP_046308726.1.
Subsystem: Purine metabolism

- D-Alanine + H2O + O2 => Hydrogen peroxide + Ammonium + Pyruvate in the cytosol. D amino acid oxidase (EC 1.4.3.3), encoded by WP_046309258.1.
- L-Alanine + Reduced glutathione => Cys-Gly + 5 L Glutamyl L alanine in the cytosol. G glutamyltransferase (EC 2.3.2.2), encoded by WP_046314692.1.
Subsystem: Other Amino Acid Metabolism

- (S)-Dihydroorotate + Menaquinone 6 <=> Orotate + Menaquinol 6 in the cytosol. DHORD3 (EC 1.3.3.1), encoded by WP_046310658.1.
Subsystem: UTP/CTP de novo Synthesis

- CoA + 2 H2O + 1,2-Dihydroxy-1,2-dihydrophenylacetyl-CoA => (3S)-3-Hydroxyadipyl-CoA + Acetyl-CoA + H+ + H2 in the cytosol. 1,2-Dihydroxy-1,2-dihydrophenylacetyl-CoA Hydratase/Isomerase/Ketothiolase complex, encoded by WP_046311673.1 and WP_046311678.1 and WP_046311681.1.
Subsystem: Phenylacetyl-CoA pathway

- H+ + NADH + 6,7-Dihydrobiopterin => NAD+ + Tetrahydrobiopterin in the cytosol. 6,7-dihydropteridine reductase (EC 1.5.1.34), encoded by WP_046313159.1.
Subsystem: Tetrahydrobiopterin

- 2 Fe3+ [extracellular space] + Ubiquinol [cytosol] => 2 Fe2+ [extracellular space] + 2 H+ [extracellular space] + Ubiquinone [cytosol]. Quinon:iron(III) oxidoreductase, no gene assigned.
- 3 H+ + NADH + Ferredoxin (reduced form 4:2) => 2 H2 + NAD+ + Ferredoxin (oxidized form 4:2) in the cytosol. Ferredoxin NADH linked hydrogenase, no gene assigned.
Subsystem: Energy Metabolism

- FAD [cytosol] + D-Gluconate [periplasm] <=> FADH2 [cytosol] + 2-Dehydro-D-gluconate [periplasm]. GADktpp (EC 1.1.99.3), encoded by WP_046308789.1 and WP_046311882.1.
Subsystem: Glycolysis

- Alpha-D-Galactose 1-phosphate + H+ + UTP <=> Diphosphate + UDPgalactose in the cytosol. Galactose 1 phosphate uridylyltransferase (EC 2.7.7.64), encoded by WP_046309017.1.
Subsystem: Galactose metabolism

- Glycine + H+ + Lipoylprotein => CO2 + S Aminomethyldihydrolipoylprotein in the cytosol. Glycine-cleavage complex (EC 1.4.4.2), no gene assigned.
Subsystem: Glycine, serine and threonine metabolism

- 5,6,7,8-Tetrahydrofolate + S Aminomethyldihydrolipoylprotein => 5,10-Methylenetetrahydrofolate + Ammonium + Dihydrolipolprotein in the cytosol. Glycine cleavage complex (EC 2.1.2.10), encoded by WP_046310506.1 or (WP_046309246.1 and WP_046310506.1).
Subsystem: One carbon pool by folate

- 5 L Glutamyl L alanine => L-Alanine + 5-Oxoproline in the cytosol. GGLUCT2, no gene assigned.
Subsystem: Membrane Metabolism

- 3 H2O + Beta-1,3/1,4-glucan (Barley, n=4, Glc beta1->3,4 Glc) => 4 D-Glucose in the cytosol. Glucan hydrolysis by beta-1,4- and beta-1,3 glucosidase, encoded by WP_046308677.1 or WP_046309065.1.
- 5 H2O + Beta-1,3/1,4-glucan (Barley, n=6, Glc beta1->3,4 Glc) => 6 D-Glucose in the cytosol. Glucan hydrolysis by beta-1,4- and beta-1,3 glucosidase, encoded by WP_046308677.1 or WP_046309065.1.
Subsystem: Glucan Metabolism

- 1124 H2O + Glycogen (n=1500 repeat units) (glc alpha 1,4/6 glc) => 750 D-Glucose + 375 Maltose in the extracellular space. Glycogen hydrolysis by samylases, encoded by WP_052738935.1.
Subsystem: Glycogen Metabolism

- 2 Reduced glutathione + Hydrogen peroxide => Oxidized glutathione + 2 H2O in the cytosol. Glutathione peridoxase (EC 1.11.1.9), encoded by WP_046314385.1.
- ATP + 2 H2O + 5-Oxoproline => ADP + L-Glutamate + H+ + Phosphate in the cytosol. 5-Oxoproline amidohydrolase (ATP-hydrolysing) (ir) (EC 3.5.2.9), no gene assigned.
Subsystem: Glutathione metabolism

- Isocitrate + NAD+ <=> 2-Oxoglutarate + CO2 + NADH in the cytosol. Isocitrate dehydrogenase (NAD) (EC 1.1.1.41), encoded by WP_046309897.1.
Subsystem: Citrate cycle (TCA cycle)

- Potassium [cytosol] + H+ [extracellular space] => H+ [cytosol] + Potassium [extracellular space]. Potassium transport out via proton antiport, encoded by WP_046312461.1 or WP_046312464.1 or WP_046312465.1 or WP_046312466.1 or WP_046312467.1.
Subsystem: Channel-type facilitator

- H2O + Laminaribiose => 2 D-Glucose in the cytosol. Laminaribiase, encoded by WP_046309065.1.
- 14 H2O + Laminarin (n=30 repeat units, beta -1,3 glc) => 15 Laminaribiose in the extracellular space. Laminarinase (extracellular), encoded by WP_046308677.1.
Subsystem: Laminarine Metabolism

- 2-C-methyl-D-erythritol 2,4-cyclodiphosphate + NADPH => 1-hydroxy-2-methyl-2-(E)-butenyl 4-diphosphate + H2O + NADP+ in the cytosol. 2C-methyl-D-erythritol 2,4 cyclodiphosphate dehydratase, encoded by WP_046312686.1.
Subsystem: Terpenoid backbone biosynthesis

- D-Glucose 6-phosphate => 1D-myo-Inositol 1-phosphate in the cytosol. Myo Inositol 1 phosphate synthase (EC 5.5.1.4), encoded by WP_046314559.1.
Subsystem: Inositol phosphate metabolism

- H+ + Nicotinate + 5-Phospho-alpha-D-ribose 1-diphosphate => Nicotinate D-ribonucleotide + Diphosphate in the cytosol. NAPRTase (EC 2.4.2.11), encoded by WP_046311206.1.
Subsystem: Nicotinate and nicotinamide metabolism

- H+ + Ammonia <=> Ammonium in the cytosol. Ammomnium proton dissociation, spontaneous (no gene).
Subsystem: Other

- ATP + H2O => ADP + H+ + Phosphate in the cytosol. Nucleoside-triphosphatase (ATP) (EC 3.6.4.9), encoded by WP_046308686.1 or WP_046310290.1 or WP_046310545.1.
- ATP + H2O => ADP + H+ + Phosphate in the cytosol. ATP maintenance requirement (EC 3.6.1.15, 3.6.1.3, 3.6.1.5), spontaneous (no gene).
Subsystem: Biomass and maintenance functions

- Nitrate + Reduced thioredoxin => H2O + Nitrite + Oxidized thioredoxin in the cytosol. NTRARz, encoded by WP_046310559.1.
Subsystem: Nitrite metabolism

- H+ + Pyruvate + Lipoamide => CO2 + S-Acetyldihydrolipoamide in the cytosol. Pyruvate dehydrogenase (lipoamide) (EC 1.2.4.1), encoded by WP_046311152.1 or WP_046313665.1.
- CoA + S-Acetyldihydrolipoamide <=> Acetyl-CoA + Dihydrolipoamide in the cytosol. Pyruvate dehydrogenase (dihydrolipoamide) reversible (EC 2.3.1.12), encoded by WP_046313667.1.
Subsystem: Gluconeogenesis

- H2 + O2 + Phenylacetyl-CoA => 1,2-Dihydroxy-1,2-dihydrophenylacetyl-CoA in the cytosol. Phenylacetyl-CoA oxygenase/reductase, encoded by (WP_046311668.1 and WP_046311670.1 and WP_046311671.1 and WP_046314527.1 and WP_084694928.1) or (WP_046311670.1 and WP_046311671.1 and WP_046313575.1 and WP_046314527.1 and WP_084694928.1).
Subsystem: Phenylalanine metabolism

- O2 + L-Phenylalanine + Tetrahydrobiopterin => H2O + L-Tyrosine + 6,7-Dihydrobiopterin in the cytosol. L-Phenylalanine,tetrahydrobiopterin:oxygen oxidoreductase (4-hydroxylating) Phenylalanine, tyrosine and tryptophan biosynthesis EC:1.14.16.1, encoded by WP_046310852.1.
Subsystem: Homogentisate Pathway

- H2O + Phosphatidyl 1D myo inositol => 1,2-Diacyl-sn-glycerol (dihexadecanoyl, n-C16:0) + H+ + 1D-myo-Inositol 1-phosphate in the cytosol. PLCD, encoded by WP_046310962.1.
Subsystem: Fatty Acid Metabolism

- ATP + Diphosphate => ADP + Inorganic triphosphate in the cytosol. Polyphosphate kinase, encoded by WP_046309482.1 or WP_046313644.1.
- ATP + Phosphate => ADP + Diphosphate in the cytosol. Polyphosphate kinase, encoded by WP_046309482.1.
Subsystem: Respiration

- 3 FAD + Protoporphyrinogen IX => 3 FADH2 + Protoporphyrin in the cytosol. Protoporphyrinogen oxidase (anaerobic, FAD), encoded by WP_046310836.1.
Subsystem: Vitamins and Cofactor Biosynthesis

- O2 + Pyridoxine => Hydrogen peroxide + Pyridoxal in the cytosol. Pyridoxine oxidase (EC 1.4.3.5), encoded by WP_046309570.1 or WP_046312537.1.
Subsystem: Vitamin B6 metabolism

- 2 Hydrogen peroxide + Pyridoxamine => 2 H2O + Ammonium + 0.5 O2 + Pyridoxal in the cytosol. Pyridoxal oxidase (EC 1.4.3.5), encoded by WP_046312537.1.
Subsystem: Pyridoxine Metabolism

- H2O + Raffinose => D-Fructose + Melibiose in the periplasm. Raffinose hydrolase (EC 3.2.1.26), no gene assigned.
Subsystem: Alternate Carbon source

- H+ [extracellular space] + Ribitol [extracellular space] => H+ [cytosol] + Ribitol [cytosol]. Ribitol transport in via proton symporter, no gene assigned.
- NAD+ + Ribitol <=> H+ + NADH + D-Ribulose in the cytosol. Ribitol dehydrogenase (EC 1.1.1.56), encoded by WP_046312950.1.
Subsystem: Pentose and glucuronate interconversions

- NAD+ + D-Sorbitol => D-Fructose + H+ + NADH in the cytosol. D sorbitol dehydrogenase  D fructose producing (EC 1.1.1.15), encoded by WP_046313837.1.
Subsystem: Fructose and mannose metabolism

- H+ [extracellular space] + D-Sorbitol [extracellular space] => H+ [cytosol] + D-Sorbitol [cytosol]. D sorbitol transport in via proton symport, no gene assigned.
Subsystem: Secondary transporters

- Pyruvate + L-Serine <=> L-Alanine + Hydroxypyruvate in the cytosol. Serine-pyruvate aminotransferase (EC 2.6.1.51), no gene assigned.
Subsystem: Alanine, aspartate and glutamate metabolism

- H+ + NADPH + Succinyl-CoA <=> CoA + NADP+ + Succinic semialdehyde in the cytosol. Succinyl-coA reductase (NADPH) (EC 1.2.1.76), encoded by WP_046313162.1.
Subsystem: Oxidoreduction of electron transfer metabolites

- ATP [cytosol] + H2O [cytosol] + Succinate [extracellular space] => ADP [cytosol] + H+ [cytosol] + Phosphate [cytosol] + Succinate [cytosol]. Succinate transport via ABC system, encoded by WP_084694777.1.
Subsystem: SUCC transport

- ATP [cytosol] + H2O [cytosol] + Sucrose [extracellular space] => ADP [cytosol] + H+ [cytosol] + Phosphate [cytosol] + Sucrose [cytosol]. Sucrose transport in via ABC transport, no gene assigned.
Subsystem: SUC transport

- Hydrogen peroxide + Reduced thioredoxin => 2 H2O + Oxidized thioredoxin in the cytosol. Hydrogen peroxide reductase (thioredoxin) (EC 1.11.1.16), encoded by (WP_046308543.1 and WP_046309701.1) or (WP_046308543.1 and WP_046310372.1).
Subsystem: Cofactor and Prosthetic Group Metabolism

- 2 H+ + H2O + Urea => CO2 + 2 Ammonium in the cytosol. Urease (EC 3.5.1.5), no gene assigned.
Subsystem: UREA CYCLE

- H+ + NADH + O2 + Toluene => H2O + NAD+ + Benzyl alcohol in the cytosol. Toluene monooxygenase  pWW0 (EC 1.14.13, 1.14.13.), no gene assigned.
Subsystem: Aromatic Compounds Degradation, Toluene Pathway